Organism: Zea mays
Source: MapMan bin assignment (MapMan store resource 537)

Genes assigned to this bin (3):
- LOC100304161
- LOC103627513 (G patch domain-containing protein 4)
- LOC103628985 (uncharacterized LOC103628985)

MapMan bin: RNA biosynthesis > RNA polymerase III-dependent transcription > TFIIIb transcription factor complex > component BDP1
Identifier: 15.4.3.2
Parent bin: RNA biosynthesis > RNA polymerase III-dependent transcription > TFIIIb transcription factor complex
